GMP biosynthesis in Mucilaginibacter polytrichastri

Class: Purine metabolism. Proteins placed by automatic annotation (unreviewed entries).

Sub-pathway: GMP from XMP (L-Gln route)
Step 1 of 1: GMP synthase (glutamine-hydrolyzing) (EC 6.3.5.2). Genes: guaA (RG47T_0479, A0A1Q5ZTF8)
  XMP + L-glutamine + ATP + H2O = GMP + L-glutamate + AMP + diphosphate + 2 H(+) [RHEA:11680]
